Wnt signaling pathway - Ovis aries (sheep)
KEGG pathway oas04310
Organism: Ovis aries (sheep) (Eukaryotes > Animals > Mammals > Artiodactyla)
Projected from a reference pathway through KEGG orthologs, so not all of it need apply to this organism.
Class: Environmental Information Processing > Signal transduction

Wnt proteins are secreted morphogens that are required for basic developmental processes, such as cell-fate specification, progenitor-cell proliferation and the control of asymmetric cell division, in many different species and organs. There are at least three different Wnt pathways: the canonical pathway, the planar cell polarity (PCP) pathway and the Wnt/Ca2+ pathway. In the canonical Wnt pathway, the major effect of Wnt ligand binding to its receptor is the stabilization of cytoplasmic beta-catenin through inhibition of the bea-catenin degradation complex. Beta-catenin is then free to enter the nucleus and activate Wnt-regulated genes through its interaction with TCF (T-cell factor) family transcription factors and concomitant recruitment of coactivators. Planar cell polarity (PCP) signaling leads to the activation of the small GTPases RHOA (RAS homologue gene-family member A) and RAC1, which activate the stress kinase JNK (Jun N-terminal kinase) and ROCK (RHO-associated coiled-coil-containing protein kinase 1) and leads to remodelling of the cytoskeleton and changes in cell adhesion and motility. WNT-Ca2+ signalling is mediated through G proteins and phospholipases and leads to transient increases in cytoplasmic free calcium that subsequently activate the kinase PKC (protein kinase C) and CAMKII (calcium calmodulin mediated kinase II) and the phosphatase calcineurin.

## Interactions and regulation (reference wiring, genes placed by orthology)
  RSPO1 group (RSPO1, RSPO2, RSPO3, RSPO4) is linked to LGR4/LGR5/LGR6 (relation type not given).
  RSPO1 group inhibits RNF43 and ZNRF3.
  ZNRF3 inhibits FZD2 group (FZD2, FZD3, FZD4, FZD5, FZD8, FZD6, FZD7, FZD1, FZD9, FZD10, 114110622 [FZD3]).
  FZD2 group acts indirectly on DVL1/DVL3/DVL2.
  DVL1/DVL3/DVL2 inhibits GSK3B.
  DVL1/DVL3/DVL2 binds CSNK2A1/CSNK2A2/CSNK2B.
  GSK3B binds FRAT1/FRAT2.
  GSK3B inhibits CTNNB1 by phosphorylation.
  FRAT1/FRAT2 binds DVL1/DVL3/DVL2.
  CTNNB1 activates TCF7 group (TCF7, TCF7L1, TCF7L2, LEF1).
  TCF7 group induces expression of MYC, JUN, FOSL1, CCND1/CCND2/CCND3, PPARD and MMP7.
  RNF43 inhibits FZD2 group.
  PORCN/105606369 [PORCN] activates WNT2 group (WNT2, WNT2B, WNT3, WNT3A, WNT4, WNT5A, WNT5B, WNT6, WNT7B, WNT7A, WNT8A, WNT8B, WNT9A, WNT9B, WNT10B, WNT10A, WNT11, WNT16, WNT1).
  WNT2 group activates FZD2 group and LRP6/LRP5.
  LRP6/LRP5 binds FZD2 group.
  CER1 inhibits WNT2 group.
  NOTUM inhibits WNT2 group.
  SERPINF1 inhibits LRP6/LRP5.
  SFRP1 group (SFRP1, SFRP2, FRZB, SFRP4, SFRP5) inhibits WNT2 group and FZD2 group.
  CXXC4 inhibits DVL1/DVL3/DVL2.
  PRKACB/PRKACA binds PSEN1.
  PRKACB/PRKACA inhibits GSK3B.
  PRKACB/PRKACA phosphorylates CTNNB1.
  PSEN1 activates CTNNB1.
  CSNK1A1 group (CSNK1A1, 101115603 [CSNK1A], 101116124 [CSNK1A], 105605648 [CSNK1A], 114111272 [CSNK1A]) binds AXIN1/AXIN2 and CTNNB1.
  AXIN1/AXIN2 binds CSNK1E, DVL1/DVL3/DVL2, GSK3B, APC/APC2 and CTNNB1.
  APC/APC2 binds CTNNB1 and DVL1/DVL3/DVL2.
  LZTS2 inhibits CTNNB1.
  MAP3K7/114118284 [MAP3K7] phosphorylates NLK/114118747 [NLK].
  NLK/114118747 [NLK] inhibits TCF7 group by phosphorylation.
  CHD8 inhibits CTNNB1.
  RUVBL1 binds TCF7 group and CTNNB1.
  SMAD4 activates TCF7 group.
  EP300/CREBBP binds TCF7 group.
  WIF1 inhibits WNT2 group.
  DKK1/DKK2/DKK4 inhibits LRP6/LRP5.
  SOST inhibits LRP6/LRP5.
  BAMBI activates LRP6/LRP5 and FZD2 group by binding.
  BAMBI activates DVL1/DVL3/DVL2.
  APCDD1L/APCDD1 inhibits WNT2 group and LRP6/LRP5.
  NKD1/NKD2 activates DVL1/DVL3/DVL2.
  NKD1/NKD2 inhibits DVL1/DVL3/DVL2.
  DVL1/DVL3/DVL2 acts indirectly on RAC1/RAC2/RAC3.
  DVL1/DVL3/DVL2 binds VANGL2/VANGL1 and PRICKLE2 group (PRICKLE2, PRICKLE4, PRICKLE3, PRICKLE1).
  PRICKLE2 group binds VANGL2/VANGL1.
  RAC1/RAC2/RAC3 activates MAPK8/MAPK10/MAPK9.
  SENP2 inhibits DVL1/DVL3/DVL2.
  TP53 acts indirectly on SIAH1/101102964 [SIAH1].
  SIAH1/101102964 [SIAH1] binds CACYBP/114115286 [CACYBP] and CTNNB1.
  CACYBP/114115286 [CACYBP] binds SKP1 group (SKP1, 100240716 [SKP1], 114112940 [SKP1], 114113951 [SKP1]).
  SKP1 group binds TBL1XR1/101119116 [TBL1].
  TBL1XR1/101119116 [TBL1] binds APC/APC2.
  TBL1XR1/101119116 [TBL1] ubiquitinates CTNNB1.
  APC/APC2 binds SKP1 group.
  BTRC/FBXW11/114115342 [FBXW1_11] ubiquitinates CTNNB1.
  BTRC/FBXW11/114115342 [FBXW1_11] binds SKP1 group.
  SKP1 group binds CUL1/101115786 [CUL1].
  CUL1/101115786 [CUL1] binds RBX1.
  CTNNBIP1 inhibits CTNNB1.
  MCC inhibits CCAR2.
  CCAR2 inhibits SIRT1.
  SIRT1 inhibits CTNNB1.
  SOX17 inhibits TCF7 group.
  CTBP1/CTBP2 inhibits TCF7 group.
  TLE3 group (TLE3, TLE4, TLE2, TLE6, TLE7, 101110740 [GRO]) inhibits TCF7 group.
  CTNND2 inhibits TCF7 group.
  RHOA/101106246 [RHOA]/114116812 [RHOA] acts indirectly on MAPK8/MAPK10/MAPK9.
  RHOA/101106246 [RHOA]/114116812 [RHOA] dissociates from DAAM2/DAAM1.
  RHOA/101106246 [RHOA]/114116812 [RHOA] activates ROCK2.
  DAAM2/DAAM1 binds DVL1/DVL3/DVL2.
  WNT11 activates FZD2 group.
  FZD2 group binds GPC4, ROR1/ROR2 and RYK.
  INVS binds DVL1/DVL3/DVL2.
  WNT5A/WNT5B activates FZD2 group.
  FZD2 group acts indirectly on PLCB1 group (PLCB1, PLCB4, PLCB2, PLCB3).
  PLCB1 group is linked to CAMK2G group (CAMK2G, CAMK2D, CAMK2B, CAMK2A), PPP3CB group (PPP3CB, PPP3CC, PPP3CA, PPP3R2, PPP3R1) and PRKCA/PRKCB/PRKCG via Calcium cation.
  PPP3CB group dephosphorylates NFATC1 group (NFATC1, NFATC2, NFATC3, NFATC4).

## Genes
  PORCN (101112290): protein-serine O-palmitoleoyltransferase porcupine isoform X3 [K00181; EC 2.3.1.250]
  105606369: protein-serine O-palmitoleoyltransferase porcupine-like [K00181; EC 2.3.1.250]
  WNT2 (100126577): protein Wnt-2 precursor [K00182]
  WNT2B (101116782): protein Wnt-2b [K00182]
  WNT3 (101120096): proto-oncogene Wnt-3 [K00312]
  WNT3A (101123374): protein Wnt-3a [K00312]
  WNT4 (101122423): protein Wnt-4 isoform X1 [K00408]
  WNT5A (101109745): protein Wnt-5a [K00444]
  WNT5B (101121415): protein Wnt-5b isoform X2 [K00444]
  WNT6 (101111785): protein Wnt-6 isoform X1 [K00445]
  WNT7B (101109531): protein Wnt-7b isoform X2 [K00572]
  WNT7A (114109341): protein Wnt-7a [K00572]
  WNT8A (101108044): protein Wnt-8a [K00714]
  WNT8B (101121814): protein Wnt-8b isoform X1 [K00714]
  WNT9A (101102060): protein Wnt-9a [K01064]
  WNT9B (121820714): protein Wnt-9b [K01064]
  WNT10B (101102299): protein Wnt-10b [K01357]
  WNT10A (101113129): protein Wnt-10a [K01357]
  WNT11 (101111048): protein Wnt-11 [K01384]
  MMP7 (100192317): matrilysin precursor [K01397; EC 3.4.24.23]
  WNT16 (101103229): protein Wnt-16 [K01558]
  CER1 (101122006): cerberus 1 [K01645]
  WIF1 (101109259): WNT inhibitory factor 1 [K01691]
  APC (101104664): adenomatous polyposis coli protein isoform X3 [K02085]
  APC2 (101115458): adenomatous polyposis coli protein 2 isoform X1 [K02085]
  CTNNB1 (100294600): catenin beta-1 [K02105]
  AXIN1 (101122656): axin-1 isoform X1 [K02157]
  DKK1 (101116876): dickkopf 1/2/4 [K02165]
  DKK2 (101123633): dickkopf 1/2/4 [K02165]
  DKK4 (121818105): dickkopf 1/2/4 [K02165]
  SFRP1 (101121066): secreted frizzled-related protein 1 [K02166]
  SFRP2 (100302355): secreted frizzled-related protein 2 [K02176]
  SFRP4 (101107858): secreted frizzled-related protein 4 [K02185]
  SFRP5 (101109845): secreted frizzled-related protein 5 [K02222]
  FZD2 (780481): frizzled-2 [K02235]
  114110622: frizzled 3 [K02329]
  FZD3 (780482): frizzled-3 isoform X1 [K02329]
  DVL1 (101104259): segment polarity protein dishevelled homolog DVL-1 isoform X2 [K02353]
  DVL3 (101107926): segment polarity protein dishevelled homolog DVL-3 isoform X2 [K02353]
  DVL2 (101117599): segment polarity protein dishevelled homolog DVL-2 isoform X2 [K02353]
  FZD4 (101101932): frizzled-4 [K02354]
  FZD5 (101118762): frizzled-5 [K02375]
  FZD8 (114117561): frizzled-8 [K02375]
  FZD6 (101122197): frizzled-6 [K02376]
  FZD7 (101103546): frizzled-7 [K02432]
  FZD1 (101112309): frizzled-1 [K02432]
  TCF7 (101101980): transcription factor 7 isoform X6 [K02620]
  PRKCA (101110074): protein kinase C alpha type isoform X1 [K02677; EC 2.7.11.13]
  FZD9 (101114236): frizzled-9 [K02842]
  FZD10 (101118991): frizzled-10 [K02842]
  LRP6 (101112971): low-density lipoprotein receptor-related protein 6 isoform X1 [K03068]
  LRP5 (101113714): low-density lipoprotein receptor-related protein 5 isoform X1 [K03068]
  FRAT1 (105609583): proto-oncogene FRAT1 [K03069]
  GSK3B (100169938): glycogen synthase kinase-3 beta [K03083; EC 2.7.11.26]
  100240716: S-phase kinase-associated protein 1 [K03094]
  SKP1 (114108593): S-phase kinase-associated protein 1 isoform X4 [K03094]
  114112940: S-phase kinase-associated protein 1-like [K03094]
  114113951: S-phase kinase-associated protein 1-like [K03094]
  FRAT2 (101108269): GSK-3-binding protein FRAT2 [K03096]
  CSNK2A1 (101121957): casein kinase II subunit alpha isoform X2 [K03097; EC 2.7.11.1]
  CSNK2A2 (101122459): casein kinase II subunit alpha' isoform X2 [K03097; EC 2.7.11.1]
  CSNK2B (100216435): casein kinase II subunit beta [K03115]
  WNT1 (101103389): proto-oncogene Wnt-1 [K03209]
  NKD1 (101116855): protein naked cuticle homolog 1 [K03213]
  NKD2 (114118764): protein naked cuticle homolog 2 isoform X1 [K03213]
  CXXC4 (114115277): Dvl-binding protein IDAX [K03344]
  SENP2 (101116364): sentrin-specific protease 2 isoform X2 [K03345; EC 3.4.22.68]
  CUL1 (101106584): cullin-1 [K03347]
  101115786: cullin-1-like [K03347]
  BTRC (101101939): F-box/WD repeat-containing protein 1A isoform X1 [K03362]
  FBXW11 (101107136): F-box/WD repeat-containing protein 11 isoform X1 [K03362]
  114115342: F-box/WD repeat-containing protein 11-like [K03362]
  RBX1 (101109871): E3 ubiquitin-protein ligase RBX1 isoform X2 [K03868; EC 2.3.2.32]
  LGR5 (101121592): leucine-rich repeat-containing G protein-coupled receptor 5 [K04308]
  LGR4 (101110791): leucine-rich repeat-containing G protein-coupled receptor 4 [K04309]
  PRKACB (101108785): cAMP-dependent protein kinase catalytic subunit beta isoform X1 [K04345; EC 2.7.11.11]
  PRKACA (443094): cAMP-dependent protein kinase catalytic subunit alpha [K04345; EC 2.7.11.11]
  PPP3CB (101108104): serine/threonine-protein phosphatase 2B catalytic subunit beta isoform isoform X2 [K04348; EC 3.1.3.16]
  PPP3CC (101115429): serine/threonine-protein phosphatase 2B catalytic subunit gamma isoform isoform X4 [K04348; EC 3.1.3.16]
  PPP3CA (101122602): protein phosphatase 3 catalytic subunit alpha isoform X1 [K04348; EC 3.1.3.16]
  MYC (443447): myc proto-oncogene protein [K04377]
  AXIN2 (101109815): axin-2 isoform X1 [K04385]
  RAC1 (100101233): ras-related C3 botulinum toxin substrate 1 [K04392]
  MAP3K7 (101108056): mitogen-activated protein kinase kinase kinase 7 isoform X4 [K04427; EC 2.7.11.25]
  114118284: mitogen-activated protein kinase kinase kinase 7-like [K04427; EC 2.7.11.25]
  MAPK8 (101116201): mitogen-activated protein kinase 8 isoform X1 [K04440; EC 2.7.11.24]
  MAPK10 (101120665): mitogen-activated protein kinase 10 isoform X2 [K04440; EC 2.7.11.24]
  MAPK9 (101120826): mitogen-activated protein kinase 9 isoform X1 [K04440; EC 2.7.11.24]
  NFATC1 (101108097): nuclear factor of activated T-cells, cytoplasmic 1 isoform X6 [K04446]
  JUN (443219): transcription factor Jun [K04448]
  TP53 (443421): cellular tumor antigen p53 [K04451]
  NLK (101103076): serine/threonine-protein kinase NLK isoform X1 [K04468; EC 2.7.11.24]
  114118747: LOW QUALITY PROTEIN: serine/threonine-protein kinase NLK [K04468; EC 2.7.11.24]
  TCF7L1 (100913162): transcription factor 7-like 1 isoform X1 [K04490]
  TCF7L2 (101118068): transcription factor 7-like 2 isoform X19 [K04491]
  LEF1 (780521): lymphoid enhancer-binding factor 1 isoform X8 [K04492]
  CTNNBIP1 (101116924): beta-catenin-interacting protein 1 (inhibitor of beta-catenin and Tcf-4) [K04493]
  CHD8 (101109181): chromodomain helicase DNA binding protein 8 [K04494; EC 5.6.2.-]
  SOX17 (101108236): transcription factor SOX17 (SOX group F) [K04495]
  CTBP1 (101104910): C-terminal-binding protein 1 isoform X1 [K04496; EC 1.1.1.428]
  CTBP2 (101115416): C-terminal-binding protein 2 isoform X1 [K04496; EC 1.1.1.428]
  TLE3 (101107283): transducin-like enhancer protein 3 isoform X3 [K04497]
  101110740: transducin-like enhancer protein 1 isoform X1 [K04497]
  TLE4 (101111783): transducin-like enhancer protein 4 isoform X1 [K04497]
  TLE2 (101118525): transducin-like enhancer protein 2 isoform X4 [K04497]
  TLE6 (101119725): transducin-like enhancer protein 6 isoform X1 [K04497]
  TLE7 (105606385): transducin-like enhancer protein 7 isoform X2 [K04497]
  EP300 (101110136): histone acetyltransferase p300 isoform X1 [K04498; EC 2.3.1.48]
  CREBBP (101123600): CREB-binding protein [K04498; EC 2.3.1.48]
  RUVBL1 (101113802): ruvB-like 1 isoform X1 [K04499; EC 5.6.2.4]
  SMAD4 (443171): mothers against decapentaplegic homolog 4 [K04501]
  FOSL1 (101111137): fos-like antigen 1 [K04502]
  CCND1 (100144763): G1/S-specific cyclin-D1 [K04503]
  PPARD (101117625): peroxisome proliferator-activated receptor delta [K04504]
  PSEN1 (101102488): presenilin 1 [K04505; EC 3.4.23.-]
  101102964: E3 ubiquitin-protein ligase SIAH1-like [K04506; EC 2.3.2.27]
  SIAH1 (101111116): E3 ubiquitin-protein ligase SIAH1 isoform X1 [K04506; EC 2.3.2.27]
  CACYBP (101116245): calcyclin binding protein [K04507]
  114115286: calcyclin binding protein [K04507]
  TBL1XR1 (101111508): transducin (beta)-like 1 [K04508]
  101119116: transducin (beta)-like 1 [K04508]
  VANGL2 (101102530): vang-like [K04510]
  VANGL1 (101105039): vang-like [K04510]
  PRICKLE2 (101106372): prickle [K04511]
  PRICKLE4 (101109308): prickle [K04511]
  PRICKLE3 (101112294): prickle [K04511]
  PRICKLE1 (101115695): prickle [K04511]
  DAAM2 (101103274): disheveled-associated activator of morphogenesis 2 isoform X2 [K04512]
  DAAM1 (101123636): disheveled-associated activator of morphogenesis 1 isoform X1 [K04512]
  RHOA (100302078): transforming protein RhoA [K04513]
  101106246: transforming protein RhoA [K04513]
  114116812: transforming protein RhoA-like [K04513]
  CAMK2G (101108884): calcium/calmodulin-dependent protein kinase type II subunit gamma isoform X10 [K04515; EC 2.7.11.17]
  CAMK2D (101113850): calcium/calmodulin-dependent protein kinase type II subunit delta isoform X4 [K04515; EC 2.7.11.17]
  CAMK2B (101118870): calcium/calmodulin-dependent protein kinase type II subunit beta isoform X1 [K04515; EC 2.7.11.17]
  CAMK2A (443453): calcium/calmodulin-dependent protein kinase type II subunit alpha isoform X1 [K04515; EC 2.7.11.17]
  CELSR1 (101111090): cadherin EGF LAG seven-pass G-type receptor 1 isoform X1 [K04600]
  CELSR2 (101103606): cadherin EGF LAG seven-pass G-type receptor 2 isoform X1 [K04601]
  CELSR3 (101118998): cadherin EGF LAG seven-pass G-type receptor 3 isoform X1 [K04602]
  ROR1 (101109659): inactive tyrosine-protein kinase transmembrane receptor ROR1 isoform X1 [K05122; EC 2.7.10.1]
  ROR2 (101109779): tyrosine-protein kinase transmembrane receptor ROR2 [K05123; EC 2.7.10.1]
  RYK (101114583): tyrosine-protein kinase RYK isoform X2 [K05128; EC 2.7.10.1]
  PLCB1 (101103585): 1-phosphatidylinositol 4,5-bisphosphate phosphodiesterase beta-1 isoform X1 [K05858; EC 3.1.4.11]
  PLCB4 (101106864): 1-phosphatidylinositol 4,5-bisphosphate phosphodiesterase beta-4 isoform X9 [K05858; EC 3.1.4.11]
  PLCB2 (101113074): 1-phosphatidylinositol 4,5-bisphosphate phosphodiesterase beta-2 isoform X1 [K05858; EC 3.1.4.11]
  PLCB3 (101116105): 1-phosphatidylinositol 4,5-bisphosphate phosphodiesterase beta-3 [K05858; EC 3.1.4.11]
  PPP3R2 (101120802): calcineurin subunit B type 2 [K06268]
  PPP3R1 (114108765): calcineurin subunit B type 1 [K06268]
  RAC2 (101107592): ras-related C3 botulinum toxin substrate 2 isoform X2 [K07860]
  RAC3 (101112406): ras-related C3 botulinum toxin substrate 3 isoform X2 [K07861]
  GPC4 (101109518): glypican 4 [K08110]
  LGR6 (106990232): leucine-rich repeat-containing G protein-coupled receptor 6 [K08399]
  101115603: casein kinase I [K08957; EC 2.7.11.1]
  101116124: casein kinase I-like [K08957; EC 2.7.11.1]
  CSNK1A1 (101120241): casein kinase I isoform X1 [K08957; EC 2.7.11.1]
  105605648: casein kinase I-like [K08957; EC 2.7.11.1]
  114111272: casein kinase I-like [K08957; EC 2.7.11.1]
  CSNK1E (443240): casein kinase I isoform X1 [K08960; EC 2.7.11.1]
  CCND2 (100147799): G1/S-specific cyclin-D2 [K10151]
  CCND3 (100147798): G1/S-specific cyclin-D3 [K10152]
  BAMBI (443242): BMP and activin membrane-bound inhibitor homolog precursor [K10162]
  SIRT1 (101102956): NAD-dependent protein deacetylase sirtuin-1 isoform X1 [K11411; EC 2.3.1.286]
  RNF43 (101123312): E3 ubiquitin-protein ligase RNF43 isoform X1 [K15694; EC 2.3.2.27]
  ZNRF3 (101119937): E3 ubiquitin-protein ligase ZNRF3 [K16273; EC 2.3.2.27]
  SOST (101114123): sclerostin [K16834]
  NFATC2 (101119239): nuclear factor of activated T-cells, cytoplasmic 2 isoform X1 [K17332]
  NFATC3 (101117607): nuclear factor of activated T-cells, cytoplasmic 3 isoform X3 [K17333]
  NFATC4 (101118617): nuclear factor of activated T-cells, cytoplasmic 4 isoform X1 [K17334]
  ROCK2 (101103800): rho-associated protein kinase 2 [K17388; EC 2.7.11.39]
  RSPO1 (101118843): R-spondin 1 [K19471]
  SERPINF1 (100192425): pigment epithelium-derived factor precursor [K19614]
  INVS (101122000): inversin [K19626]
  PRKCB (101118410): protein kinase C beta type isoform X1 [K19662; EC 2.7.11.13]
  PRKCG (101116423): protein kinase C gamma type [K19663; EC 2.7.11.13]
  NOTUM (101107806): palmitoleoyl-protein carboxylesterase NOTUM isoform X1 [K19882; EC 3.1.1.98]
  ANKRD6 (101109885): ankyrin repeat domain-containing protein 6 [K21435]
  CCN4 (101120418): CCN family member 4 [K22471]
  RSPO2 (101119143): R-spondin 2 [K23097]
  RSPO3 (101116995): R-spondin 3 [K23098]
  RSPO4 (101107213): R-spondin 4 [K23099]
  CBY1 (101105234): protein chibby 1 [K23402]
  CTNND2 (101121119): catenin delta-2 [K23491]
  SMAD3 (443169): mothers against decapentaplegic homolog 3 isoform X1 [K23605]
  FRZB (101118419): secreted frizzled-related protein 3 [K25481]
  CCDC88C (101112005): protein Daple [K25811]
  APCDD1L (101102919): protein APCDD1 [K25812]
  APCDD1 (101104951): protein APCDD1 [K25812]
  CCAR2 (101114492): cell cycle and apoptosis regulator protein 2 [K25816]
  LZTS2 (101112180): leucine zipper putative tumor suppressor 2 [K26471]
  MCC (101121522): colorectal mutant cancer protein [K26734]
